Lipoprotein biosynthesis (N-acyl transfer) in Actinomyces glycerinitolerans

Class: Protein modification. Proteins placed by automatic annotation (unreviewed entries).

Member: apolipoprotein N-acyltransferase (EC 2.3.1.269). Genes: lnt (ACGLYG10_2385, A0A1M4S1R2)
  N-terminal S-1,2-diacyl-sn-glyceryl-L-cysteinyl-[lipoprotein] + a glycerophospholipid = N-acyl-S-1,2-diacyl-sn-glyceryl-L-cysteinyl-[lipoprotein] + a 2-acyl-sn-glycero-3-phospholipid + H(+) [RHEA:48228]
